Toluene degradation in Aspergillus flavus (strain ATCC 200026 / FGSC A1120 / NRRL 3357 / JCM 12722 / SRRC 167)
Subsystem of Path2Models BMID000000140753, a genome-scale metabolic model of Aspergillus flavus (strain ATCC 200026 / FGSC A1120 / NRRL 3357 / JCM 12722 / SRRC 167). It holds 1 reaction and 1 gene.
The model assigns no subsystems; reactions are grouped by the KEGG pathway of their KEGG reaction, so a group may be only a fragment of its pathway. Arrows are two-way because the pipeline did not curate directions.

1. R07663 (MNXR17448_i), EC 1.14.13.-
   dioxygen + toluene-4-sulfonate <-> sulfate + 4-methylphenol  (intracellular)
   Genes: AFLA_131810
   KEGG R07663